Target: A6I0X0
Organism: Rattus norvegicus (translated from human by orthology)
Evidence: text mining, prediction, high-throughput screens or automatic expansion of pathway diagrams; not curated as such by hand
Identifier: A6I0X0

Text-mined or predicted regulation:
1. Litaf (Lipopolysaccharide-induced tumor necrosis factor-alpha factor homolog) induces transcription of A6I0X0 [ExTRI; PMID 17050671]
2. Transcription factors without a cited paper, each regulates transcription of A6I0X0: A0A8I5ZMQ8, Foxa1, Hnf4a, Tfap2c [PAZAR, DoRothEA confidence D]; Foxj2 [ReMap, DoRothEA confidence D]